Peptidoglycan biosynthesis in Acidithiobacillus caldus SM-1

Class: Cell wall biogenesis. Proteins placed by automatic annotation (unreviewed entries).

Member: D-alanine--D-alanine ligase (EC 6.3.2.4). Genes: ddl (Atc_2663, F9ZQX1)
  2 D-alanine + ATP = D-alanyl-D-alanine + ADP + phosphate + H(+) [RHEA:11224]
Member: UDP-N-acetylmuramate dehydrogenase (EC 1.3.1.98). Genes: murB (Atc_2662, F9ZQX0)
  UDP-N-acetyl-alpha-D-muramate + NADP(+) = UDP-N-acetyl-3-O-(1-carboxyvinyl)-alpha-D-glucosamine + NADPH + H(+) [RHEA:12248]
Member: glutamate racemase (EC 5.1.1.3). Genes: murI (Atc_0528, F9ZM64)
  L-glutamate = D-glutamate [RHEA:12813]
Member: UDP-N-acetylmuramoyl-L-alanine--D-glutamate ligase (EC 6.3.2.9). Genes: murD (Atc_2658, F9ZQW6)
  UDP-N-acetyl-alpha-D-muramoyl-L-alanine + D-glutamate + ATP = UDP-N-acetyl-alpha-D-muramoyl-L-alanyl-D-glutamate + ADP + phosphate + H(+) [RHEA:16429]
Member: UDP-N-acetylglucosamine 1-carboxyvinyltransferase (EC 2.5.1.7). Genes: murA (Atc_0357, F9ZPG4)
  phosphoenolpyruvate + UDP-N-acetyl-alpha-D-glucosamine = UDP-N-acetyl-3-O-(1-carboxyvinyl)-alpha-D-glucosamine + phosphate [RHEA:18681]
Member: UDP-N-acetylmuramate--L-alanine ligase (EC 6.3.2.8). Genes: murC (Atc_2661, F9ZQW9)
  UDP-N-acetyl-alpha-D-muramate + L-alanine + ATP = UDP-N-acetyl-alpha-D-muramoyl-L-alanine + ADP + phosphate + H(+) [RHEA:23372]
Member: UDP-N-acetylmuramoyl-L-alanyl-D-glutamate--2,6-diaminopimelate ligase (EC 6.3.2.13). Genes: murE (Atc_2655, F9ZQW3)
  UDP-N-acetyl-alpha-D-muramoyl-L-alanyl-D-glutamate + meso-2,6-diaminopimelate + ATP = UDP-N-acetyl-alpha-D-muramoyl-L-alanyl-gamma-D-glutamyl-meso-2,6-diaminopimelate + ADP + phosphate + H(+) [RHEA:23676]
Member: peptidoglycan glycosyltransferase (EC 2.4.99.28). Genes: Atc_1323 (F9ZN04), Atc_1427 (F9ZN33), mrdB (Atc_2375, F9ZRI5), Atc_0451 (F9ZSW7)
  [GlcNAc-(1->4)-Mur2Ac(oyl-L-Ala-gamma-D-Glu-L-Lys-D-Ala-D-Ala)](n)-di-trans,octa-cis-undecaprenyl diphosphate + beta-D-GlcNAc-(1->4)-Mur2Ac(oyl-L-Ala-gamma-D-Glu-L-Lys-D-Ala-D-Ala)-di-trans,octa-cis-undecaprenyl diphosphate = [GlcNAc-(1->4)-Mur2Ac(oyl-L-Ala-gamma-D-Glu-L-Lys-D-Ala-D-Ala)](n+1)-di-trans,octa-cis-undecaprenyl diphosphate + di-trans,octa-cis-undecaprenyl diphosphate + H(+) [RHEA:23708]
Member: UDP-N-acetylmuramoyl-tripeptide--D-alanyl-D-alanine ligase (EC 6.3.2.10). Genes: murF (Atc_2656, F9ZQW4)
  D-alanyl-D-alanine + UDP-N-acetyl-alpha-D-muramoyl-L-alanyl-gamma-D-glutamyl-meso-2,6-diaminopimelate + ATP = UDP-N-acetyl-alpha-D-muramoyl-L-alanyl-gamma-D-glutamyl-meso-2,6-diaminopimeloyl-D-alanyl-D-alanine + ADP + phosphate + H(+) [RHEA:28374]
Member: phospho-N-acetylmuramoyl-pentapeptide-transferase (EC 2.7.8.13). Genes: mraY (Atc_2657, F9ZQW5)
  UDP-N-acetyl-alpha-D-muramoyl-L-alanyl-gamma-D-glutamyl-meso-2,6-diaminopimeloyl-D-alanyl-D-alanine + di-trans,octa-cis-undecaprenyl phosphate = di-trans,octa-cis-undecaprenyl diphospho-N-acetyl-alpha-D-muramoyl-L-alanyl-D-glutamyl-meso-2,6-diaminopimeloyl-D-alanyl-D-alanine + UMP [RHEA:28386]
Member: undecaprenyldiphospho-muramoylpentapeptide beta-N-acetylglucosaminyltransferase (EC 2.4.1.227). Genes: murG (Atc_2660, F9ZQW8)
  di-trans,octa-cis-undecaprenyl diphospho-N-acetyl-alpha-D-muramoyl-L-alanyl-D-glutamyl-meso-2,6-diaminopimeloyl-D-alanyl-D-alanine + UDP-N-acetyl-alpha-D-glucosamine = di-trans,octa-cis-undecaprenyl diphospho-[N-acetyl-alpha-D-glucosaminyl-(1->4)]-N-acetyl-alpha-D-muramoyl-L-alanyl-D-glutamyl-meso-2,6-diaminopimeloyl-D-alanyl-D-alanine + UDP + H(+) [RHEA:31227]
Other members. Genes: murJ (Atc_0882, F9ZL04), Atc_1409 (F9ZNQ7), Atc_1272 (F9ZNU1), Atc_1963 (F9ZPZ4), Atc_0244 (F9ZQB8), Atc_2376 (F9ZRI6), Atc_2381 (F9ZRJ1), Atc_2472 (F9ZRV4), Atc_0379 (F9ZSR4), Atc_0450 (F9ZSW6), Atc_2692 (F9ZTH8)
